UDP-N-acetyl-alpha-D-glucosamine biosynthesis in Ligilactobacillus ruminis ATCC 27782

Class: Nucleotide-sugar biosynthesis. Proteins placed by automatic annotation (unreviewed entries).

Sub-pathway: UDP-N-acetyl-alpha-D-glucosamine from N-acetyl-alpha-D-glucosamine 1-phosphate
Step 1 of 1: UDP-N-acetylglucosamine diphosphorylase (EC 2.7.7.23); glucosamine-1-phosphate N-acetyltransferase (EC 2.3.1.157). Genes: glmU (LRC_04580, G2SLS3)
  N-acetyl-alpha-D-glucosamine 1-phosphate + UTP + H(+) = UDP-N-acetyl-alpha-D-glucosamine + diphosphate [RHEA:13509]
  alpha-D-glucosamine 1-phosphate + acetyl-CoA = N-acetyl-alpha-D-glucosamine 1-phosphate + CoA + H(+) [RHEA:13725]
